Lipid metabolism > glycerolipid biosynthesis > triacylglycerol > acyl-CoA:diacylglycerol acyltransferase activities
Glycine max, MapMan bin assignment (PLAZA 5.0)

Identifier: 5.2.3.1
Parent bin: Lipid metabolism > glycerolipid biosynthesis > triacylglycerol
Child terms with annotated genes: Lipid metabolism > glycerolipid biosynthesis > triacylglycerol > acyl-CoA:diacylglycerol acyltransferase activities > acyl-CoA:diacylglycerol acyltransferase (DGAT1) (3); Lipid metabolism > glycerolipid biosynthesis > triacylglycerol > acyl-CoA:diacylglycerol acyltransferase activities > acyl-CoA:diacylglycerol acyltransferase (DGAT2) (5); Lipid metabolism > glycerolipid biosynthesis > triacylglycerol > acyl-CoA:diacylglycerol acyltransferase activities > cytosolic acyl-CoA:diacylglycerol acyltransferase (DGAT3) (2)

Lipid metabolism > glycerolipid biosynthesis > triacylglycerol > acyl-CoA:diacylglycerol acyltransferase activities > acyl-CoA:diacylglycerol acyltransferase (DGAT1) (3):
DGAT, DGAT1A, DGAT1b

Lipid metabolism > glycerolipid biosynthesis > triacylglycerol > acyl-CoA:diacylglycerol acyltransferase activities > acyl-CoA:diacylglycerol acyltransferase (DGAT2) (5):
- Glyma.11G088800
- LOC100784657 (diacylglycerol O-acyltransferase 2-like)
- LOC100808168 (diacylglycerol O-acyltransferase 2D-like)
- LOC100809628 (diacylglycerol O-acyltransferase 2D-like)
- LOC100818670 (diacylglycerol O-acyltransferase 2D-like)

Lipid metabolism > glycerolipid biosynthesis > triacylglycerol > acyl-CoA:diacylglycerol acyltransferase activities > cytosolic acyl-CoA:diacylglycerol acyltransferase (DGAT3) (2):
- LOC100527582 (thioredoxin (TRX)-like superfamily protein)
- LOC100776407 (diacylglycerol O-acyltransferase 3)
